# Glycolysis / Gluconeogenesis - Micromonospora robiginosa
KEGG pathway mfeu00010
Organism: Micromonospora robiginosa (Prokaryotes > Bacteria > Actinomycetota > Micromonospora)
Projected from a reference pathway through KEGG orthologs, so not all of it need apply to this organism.
Class: Metabolism > Carbohydrate metabolism

Glycolysis is the process of converting glucose into pyruvate and generating small amounts of ATP (energy) and NADH (reducing power). It is a central pathway that produces important precursor metabolites: six-carbon compounds of glucose-6P and fructose-6P and three-carbon compounds of glycerone-P, glyceraldehyde-3P, glycerate-3P, phosphoenolpyruvate, and pyruvate. Acetyl-CoA, another important precursor metabolite, is produced by oxidative decarboxylation of pyruvate. When the enzyme genes of this pathway are examined in completely sequenced genomes, the reaction steps of three-carbon compounds from glycerone-P to pyruvate form a conserved core module, which is found in almost all organisms and which sometimes contains operon structures in bacterial genomes. Gluconeogenesis is a synthesis pathway of glucose from noncarbohydrate precursors. It is essentially a reversal of glycolysis with minor variations of alternative paths.

Glycolysis (Embden-Meyerhof pathway), glucose => pyruvate (module M00001, complete in this genome):
1) alpha-D-Glucose => alpha-D-Glucose 6-phosphate. ATP + alpha-D-Glucose <=> ADP + alpha-D-Glucose 6-phosphate (R01786, EC 2.7.1.2). Catalysed by glucokinase: H1D33_04815, H1D33_13480, H1D33_18435, H1D33_28310. Alternatively: Polyphosphate + alpha-D-Glucose <=> Polyphosphate + alpha-D-Glucose 6-phosphate (R02189, EC 2.7.1.63). Catalysed by polyphosphate glucokinase: H1D33_03975.
2) alpha-D-Glucose 6-phosphate <=> D-Fructose 6-phosphate (R13199, EC 5.3.1.9). Catalysed by glucose-6-phosphate isomerase: pgi (H1D33_23565), H1D33_27160.
3) D-Fructose 6-phosphate => D-Fructose 1,6-bisphosphate. ATP + D-Fructose 6-phosphate <=> ADP + D-Fructose 1,6-bisphosphate (R00756, EC 2.7.1.11). Catalysed by ATP-dependent phosphofructokinase / diphosphate-dependent phosphofructokinase: H1D33_28250.
4) D-Fructose 1,6-bisphosphate <=> Glycerone phosphate + D-Glyceraldehyde 3-phosphate (R01068, EC 4.1.2.13). Catalysed by fructose-bisphosphate aldolase, class II: fbaA (H1D33_07695).
5) Glycerone phosphate <=> D-Glyceraldehyde 3-phosphate. D-Glyceraldehyde 3-phosphate <=> Glycerone phosphate (R01015, EC 5.3.1.1). Catalysed by triosephosphate isomerase (TIM): tpiA (H1D33_27190).
6) D-Glyceraldehyde 3-phosphate <=> 3-Phospho-D-glyceroyl phosphate. D-Glyceraldehyde 3-phosphate + Orthophosphate + NAD+ <=> 3-Phospho-D-glyceroyl phosphate + NADH + H+ (R01061, EC 1.2.1.12). Catalysed by glyceraldehyde 3-phosphate dehydrogenase (phosphorylating): gap (H1D33_27200).
7) 3-Phospho-D-glyceroyl phosphate <=> 3-Phospho-D-glycerate. ATP + 3-Phospho-D-glycerate <=> ADP + 3-Phospho-D-glyceroyl phosphate (R01512, EC 2.7.2.3). Catalysed by phosphoglycerate kinase: H1D33_27195.
8) 3-Phospho-D-glycerate <=> 2-Phospho-D-glycerate. 2-Phospho-D-glycerate <=> 3-Phospho-D-glycerate (R01518, EC 5.4.2.11). Catalysed by 2,3-bisphosphoglycerate-dependent phosphoglycerate mutase: H1D33_04285.
9) 2-Phospho-D-glycerate <=> Phosphoenolpyruvate. 2-Phospho-D-glycerate <=> Phosphoenolpyruvate + H2O (R00658, EC 4.2.1.11). Catalysed by enolase 1/2/3: eno (H1D33_11060).
10) Phosphoenolpyruvate => Pyruvate. ATP + Pyruvate <=> ADP + Phosphoenolpyruvate (R00200, EC 2.7.1.40). Catalysed by pyruvate kinase: pyk (H1D33_27515).

Gluconeogenesis, oxaloacetate => fructose-6P (module M00003, complete in this genome):
1) Oxaloacetate => Phosphoenolpyruvate. GTP + Oxaloacetate <=> GDP + Phosphoenolpyruvate + CO2 (R00431, EC 4.1.1.32). Catalysed by phosphoenolpyruvate carboxykinase (GTP): H1D33_10875. Alternatively: ITP + Oxaloacetate <=> IDP + Phosphoenolpyruvate + CO2 (R00726, EC 4.1.1.32). Catalysed by phosphoenolpyruvate carboxykinase (GTP): H1D33_10875.
2) Phosphoenolpyruvate <=> 2-Phospho-D-glycerate. Reaction R00658 (eno), as in step 9 of module M00001.
3) 2-Phospho-D-glycerate <=> 3-Phospho-D-glycerate. Reaction R01518 (H1D33_04285), as in step 8 of module M00001.
4) 3-Phospho-D-glycerate <=> 3-Phospho-D-glyceroyl phosphate. Reaction R01512 (H1D33_27195), as in step 7 of module M00001.
5) 3-Phospho-D-glyceroyl phosphate <=> D-Glyceraldehyde 3-phosphate. Reaction R01061 (gap), as in step 6 of module M00001.
6) D-Glyceraldehyde 3-phosphate <=> Glycerone phosphate. Reaction R01015 (tpiA), as in step 5 of module M00001.
7) Glycerone phosphate + D-Glyceraldehyde 3-phosphate <=> D-Fructose 1,6-bisphosphate. Reaction R01068 (fbaA), as in step 4 of module M00001.
8) D-Fructose 1,6-bisphosphate => D-Fructose 6-phosphate. D-Fructose 1,6-bisphosphate + H2O <=> D-Fructose 6-phosphate + Orthophosphate (R00762, EC 3.1.3.11). Catalysed by fructose-1,6-bisphosphatase II: glpX (H1D33_10955).

Pyruvate oxidation, pyruvate => acetyl-CoA (module M00307, complete in this genome):
1) Pyruvate + Thiamin diphosphate => 2-(alpha-Hydroxyethyl)thiamine diphosphate. Pyruvate + Thiamin diphosphate <=> 2-(alpha-Hydroxyethyl)thiamine diphosphate + CO2 (R00014, EC 1.2.4.1). Catalysed by pyruvate dehydrogenase E1 component: H1D33_13180, aceE (H1D33_29100).
2) 2-(alpha-Hydroxyethyl)thiamine diphosphate + Enzyme N6-(lipoyl)lysine <=> [Dihydrolipoyllysine-residue acetyltransferase] S-acetyldihydrolipoyllysine + Thiamin diphosphate (R03270, EC 1.2.4.1). Catalysed by pyruvate dehydrogenase E1 component: H1D33_13180, aceE.
3) [Dihydrolipoyllysine-residue acetyltransferase] S-acetyldihydrolipoyllysine <=> Acetyl-CoA + Enzyme N6-(dihydrolipoyl)lysine. Acetyl-CoA + Enzyme N6-(dihydrolipoyl)lysine <=> CoA + [Dihydrolipoyllysine-residue acetyltransferase] S-acetyldihydrolipoyllysine (R02569, EC 2.3.1.12). Catalysed by pyruvate dehydrogenase E2 component (dihydrolipoyllysine-residue acetyltransferase): sucB (H1D33_28580).
Alternative to steps 1-3: Pyruvate => Acetyl-CoA. Pyruvate + CoA + NAD+ <=> Acetyl-CoA + CO2 + NADH + H+ (R00209, EC 1.2.1.104). Catalysed by pyruvate dehydrogenase E1 component: H1D33_13180, aceE; dihydrolipoyl dehydrogenase: lpdA (H1D33_28575); pyruvate dehydrogenase E2 component (dihydrolipoyllysine-residue acetyltransferase): sucB. Alternatively: 2 Reduced ferredoxin + Acetyl-CoA + CO2 + 2 H+ <=> 2 Oxidized ferredoxin + Pyruvate + CoA (R01196, EC 1.2.7.11). Catalysed by 2-oxoglutarate/2-oxoacid ferredoxin oxidoreductase subunit alpha: H1D33_09920; 2-oxoglutarate/2-oxoacid ferredoxin oxidoreductase subunit beta: H1D33_09915.
4) Enzyme N6-(dihydrolipoyl)lysine <=> Enzyme N6-(lipoyl)lysine. Enzyme N6-(dihydrolipoyl)lysine + NAD+ <=> Enzyme N6-(lipoyl)lysine + NADH + H+ (R07618, EC 1.8.1.4). Catalysed by dihydrolipoyl dehydrogenase: lpdA.

Further reactions:
alpha-D-Glucose <=> beta-D-Glucose (R01602, EC 5.1.3.3). Catalysed by aldose 1-epimerase: H1D33_09380.
beta-D-Glucose => beta-D-Glucose 6-phosphate. ATP + beta-D-Glucose <=> ADP + beta-D-Glucose 6-phosphate (R01600, EC 2.7.1.2). Catalysed by glucokinase: H1D33_04815, H1D33_13480, H1D33_18435, H1D33_28310.
beta-D-Glucose => beta-D-Glucose 6-phosphate. Polyphosphate + beta-D-Glucose <=> Polyphosphate + beta-D-Glucose 6-phosphate (R02187, EC 2.7.1.63). Catalysed by polyphosphate glucokinase: H1D33_03975.
alpha-D-Glucose 6-phosphate <=> beta-D-Glucose 6-phosphate (R02739, EC 5.3.1.9). Catalysed by glucose-6-phosphate isomerase: pgi, H1D33_27160.
alpha-D-Glucose 6-phosphate <=> beta-D-Fructose 6-phosphate (R02740, EC 5.3.1.9). Catalysed by glucose-6-phosphate isomerase: pgi, H1D33_27160.
D-Fructose 6-phosphate <=> D-Fructose 1,6-bisphosphate. Diphosphate + D-Fructose 6-phosphate <=> Orthophosphate + D-Fructose 1,6-bisphosphate (R00764, EC 2.7.1.90). Catalysed by ATP-dependent phosphofructokinase / diphosphate-dependent phosphofructokinase: H1D33_28250.
Pyruvate <=> Phosphoenolpyruvate. ATP + Pyruvate + Orthophosphate <=> AMP + Phosphoenolpyruvate + Diphosphate (R00206, EC 2.7.9.1). Catalysed by pyruvate, orthophosphate dikinase: ppdK (H1D33_17975), ppdK (H1D33_29760).
Acetate => Acetyl-CoA. ATP + Acetate + CoA <=> AMP + Diphosphate + Acetyl-CoA (R00235, EC 6.2.1.1). Catalysed by acetyl-CoA synthetase: acs (H1D33_08925).
Acetaldehyde <=> Acetate. Acetaldehyde + NAD+ + H2O <=> Acetate + NADH + H+ (R00710, EC 1.2.1.3). Catalysed by aldehyde dehydrogenase (NAD+): H1D33_10625, H1D33_17420.
Acetaldehyde <=> Acetate. Acetaldehyde + NADP+ + H2O <=> Acetate + NADPH + H+ (R00711, EC 1.2.1.-). Catalysed by aldehyde dehydrogenase: H1D33_11500.
Ethanol <=> Acetaldehyde. Ethanol + NADP+ <=> Acetaldehyde + NADPH + H+ (R00746, EC 1.1.1.2). Catalysed by alcohol dehydrogenase (NADP+): H1D33_05140.
Ethanol <=> Acetaldehyde. Ethanol + NAD+ <=> Acetaldehyde + NADH + H+ (R00754, EC 1.1.1.1). Catalysed by S-(hydroxymethyl)glutathione dehydrogenase / alcohol dehydrogenase: H1D33_17425; alcohol dehydrogenase, propanol-preferring: H1D33_21840.
D-Glucose 1-phosphate <=> alpha-D-Glucose 6-phosphate (R00959, EC 5.4.2.2). Catalysed by phosphoglucomutase: pgm (H1D33_16660).

Compounds on the reference map, across all species:
Pyruvate; Acetyl-CoA; D-Glucose; Acetate; Oxaloacetate; Thiamin diphosphate; Phosphoenolpyruvate; Acetaldehyde; D-Fructose 6-phosphate; D-Glucose 1-phosphate; Glycerone phosphate; D-Glyceraldehyde 3-phosphate; (S)-Lactate; 3-Phospho-D-glycerate; beta-D-Glucose; 3-Phospho-D-glyceroyl phosphate; alpha-D-Glucose; D-Fructose 1,6-bisphosphate; Ethanol; 2-Phospho-D-glycerate; alpha-D-Glucose 6-phosphate; 2,3-Bisphospho-D-glycerate; beta-D-Glucose 6-phosphate; Salicin; 2-(alpha-Hydroxyethyl)thiamine diphosphate; Arbutin; Arbutin 6-phosphate; Salicin 6-phosphate; Enzyme N6-(lipoyl)lysine; Enzyme N6-(dihydrolipoyl)lysine; [Dihydrolipoyllysine-residue acetyltransferase] S-acetyldihydrolipoyllysine

Modules complete in this genome:
Glycolysis, core module involving three-carbon compounds (M00002)
Gluconeogenesis, oxaloacetate => fructose-6P (M00003)
Glycolysis (Embden-Meyerhof pathway), glucose => pyruvate (M00001)
Pyruvate oxidation, pyruvate => acetyl-CoA (M00307)

Related pathways:
Citrate cycle (TCA cycle); Pentose phosphate pathway; Starch and sucrose metabolism; Pyruvate metabolism; Propanoate metabolism; Carbon fixation by Calvin cycle
